S-adenosyl-L-methionine biosynthesis in Actinomadura montaniterrae

Class: Amino-acid biosynthesis. Proteins placed by automatic annotation (unreviewed entries).

Sub-pathway: S-adenosyl-L-methionine from L-methionine
Step 1 of 1: methionine adenosyltransferase (EC 2.5.1.6). Genes: metK (F9B16_22160, A0A6L3VYE4)
  L-methionine + ATP + H2O = S-adenosyl-L-methionine + phosphate + diphosphate [RHEA:21080]
